L-phenylalanine biosynthesis in Penicillium antarcticum

Class: Amino-acid biosynthesis. Proteins placed by automatic annotation (unreviewed entries).

Sub-pathway: phenylpyruvate from prephenate
Step 1 of 1: prephenate dehydratase (EC 4.2.1.51). Genes: PENANT_c033G10004 (A0A1V6PUW9)
  prephenate + H(+) = 3-phenylpyruvate + CO2 + H2O [RHEA:21648]
